Pathway: Vitamin B6 metabolism - Kovacikia minuta
KEGG pathway kov00750
Organism: Kovacikia minuta (Prokaryotes > Bacteria > Cyanobacteriota > Kovacikia)
The steps and any description are KEGG's general ones. This genome's genes are matched to them by orthology.
Class: Metabolism > Metabolism of cofactors and vitamins

[Reactions]
3-Amino-2-oxopropyl phosphate => Pyridoxine phosphate. 3-Amino-2-oxopropyl phosphate + 1-Deoxy-D-xylulose 5-phosphate <=> Pyridoxine phosphate + Orthophosphate + 2 H2O (R05838, EC 2.6.99.2). Catalysed by pyridoxine 5-phosphate synthase: K9N68_16315.
Pyridoxine phosphate => Pyridoxal phosphate. Pyridoxine phosphate + Oxygen <=> Hydrogen peroxide + Pyridoxal phosphate (R00278, EC 1.4.3.5). Catalysed by pyridoxamine 5'-phosphate oxidase: K9N68_10670.
O-Phospho-4-hydroxy-L-threonine => 4-Hydroxy-L-threonine. O-Phospho-4-hydroxy-L-threonine + H2O <=> 4-Hydroxy-L-threonine + Orthophosphate (R05086, EC 4.2.3.1). Catalysed by threonine synthase: thrC (K9N68_12460), thrC (K9N68_28830).
Pyridoxine <=> Pyridoxal. Pyridoxine + Oxygen <=> Pyridoxal + Hydrogen peroxide (R01711, EC 1.4.3.5). Catalysed by pyridoxamine 5'-phosphate oxidase: K9N68_10670.
Pyridoxamine phosphate => Pyridoxal phosphate. Pyridoxamine phosphate + H2O + Oxygen <=> Pyridoxal phosphate + Ammonia + Hydrogen peroxide (R00277, EC 1.4.3.5). Catalysed by pyridoxamine 5'-phosphate oxidase: K9N68_10670.
Pyridoxamine <=> Pyridoxal. Pyridoxamine + H2O + Oxygen <=> Pyridoxal + Ammonia + Hydrogen peroxide (R01710, EC 1.4.3.5). Catalysed by pyridoxamine 5'-phosphate oxidase: K9N68_10670.
